# Exopolysaccharide biosynthesis - Iodobacter fluviatilis
KEGG pathway ifl00543
Organism: Iodobacter fluviatilis (Prokaryotes > Bacteria > Betaproteobacteria > Iodobacter)
Genes are placed on KEGG's reference pathway by orthology. The organism may not use every step.
Only part of this genome's gene assignments is listed here.
Class: Metabolism > Glycan biosynthesis and metabolism

Extracellular polysaccharides or exopolysaccharides (EPS) are diverse macromolecules synthesized by microorganisms and secreted into the surrounding environment. Major parts of biofilms for bacterial communities are formed by exopolysaccharides, such as colonic acid, alginate, Psl polysaccharide, poly-N-acetyl-glucosamine and vibrio polysaccharide. Other examples of EPSs include amylovoran and stewartan in plant-pathogenic bacteria, as well as industrially used xanthan.

Genes:
cysE (C1H71_14760): serine O-acetyltransferase [K00640; EC 2.3.1.30]
